# Styrene degradation - Roseomonas mucosa
KEGG pathway rmuc00643
Organism: Roseomonas mucosa (Prokaryotes > Bacteria > Alphaproteobacteria > Roseomonas)
The steps and any description are KEGG's general ones. This genome's genes are matched to them by orthology.
Only part of this genome's gene assignments is listed here.
Class: Metabolism > Xenobiotics biodegradation and metabolism

Reactions:
- Homogentisate => 4-Maleylacetoacetate. Homogentisate + Oxygen <=> 4-Maleylacetoacetate (R02519, EC 1.13.11.5). Catalysed by homogentisate 1,2-dioxygenase: FOB66_05110.
- 4-Maleylacetoacetate <=> 4-Fumarylacetoacetate (R03181, EC 5.2.1.2). Catalysed by maleylacetoacetate isomerase: maiA (FOB66_05120).
- 4-Fumarylacetoacetate => Fumarate + Acetoacetate. Acetoacetate + Fumarate <=> 4-Fumarylacetoacetate + H2O (R01364, EC 3.7.1.2). Catalysed by fumarylacetoacetase: fahA (FOB66_05115).
- Acrylonitrile => Acrylamide. Acrylamide <=> Acrylonitrile + H2O (R05379, EC 4.2.1.84). Catalysed by nitrile hydratase subunit alpha: FOB66_14305; nitrile hydratase subunit beta: FOB66_14310, FOB66_14315.
- Acrylamide => Acrylic acid. Acrylic acid + Ammonia <=> Acrylamide + H2O (R05551, EC 3.5.1.4). Catalysed by amidase: FOB66_03065, FOB66_07675, FOB66_07685, FOB66_20310.
- Phenylacetonitrile => 2-Phenylacetamide. Phenylacetonitrile + H2O <=> 2-Phenylacetamide (R07854, EC 4.2.1.84). Catalysed by nitrile hydratase subunit alpha: FOB66_14305; nitrile hydratase subunit beta: FOB66_14310, FOB66_14315.
- 2-Phenylacetamide => Phenylacetic acid. 2-Phenylacetamide + H2O <=> Phenylacetic acid + Ammonia (R02540, EC 3.5.1.4). Catalysed by amidase: FOB66_03065, FOB66_07675, FOB66_07685, FOB66_20310.
